A KEGG organism pathway
Organism: Christiangramia flava (Prokaryotes > Bacteria > Bacteroidota > Christiangramia)
Projected from a reference pathway through KEGG orthologs, so not all of it need apply to this organism.

Genes:
- GRFL_0651: D-alanine--D-alanine ligase [K01921; EC 6.3.2.4]
- GRFL_1466: Alanine racemase [K01775; EC 5.1.1.1]
- GRFL_0845: UDP-N-acetylmuramoylalanyl-D-glutamyl-2,6-diaminopimelate--D-alanyl-D-alanine ligase [K01929; EC 6.3.2.10]
- GRFL_0734: Phospho-N-acetylmuramoyl-pentapeptide-transferase [K01000; EC 2.7.8.13]
- GRFL_0731: UDP-N-acetylglucosamine--N-acetylmuramyl-(pentapeptide) pyrophosphoryl-undecaprenol N-acetylglucosamine transferase [K02563; EC 2.4.1.227]

This pathway is Vancomycin resistance - Christiangramia flava.
KEGG pathway gfl01502
Class: Human Diseases > Drug resistance: antimicrobial

Vancomycin (VCM) is a glycopeptide antibiotic agent that inhibits the synthesis of peptidolgycan in the production of bacterial cell walls. It is active in most Gram-positive bacteria and acts by binding to the D-Ala-D-Ala C-terminus of pentapeptide, thus blocking the addition of subunits to the peptidoglycan backbone. The resistance to VCM was first described among enterococci in the late 1980s in Europe. Subsequently, vancomycin-resistant enteococci (VRE) have been observed in many countries. The genes encoding resistance are carried on plasmids that can tranfer themselves from cell to cell and on tranponsons that can jump from plamids to the chromosome. Up to now, at least six resistance operon types are characterized, namely VanA, VanB, VanC, VanD, VanE and VanG. The VanA and VanB operons are detected on plasmids or in the chromosome, whereas the rest are found in the chromosome. In addition, Streptomyces, which is non-pathogenic, non-glycopeptide-producing actinomycete, also shows high-level resistance to VCM. In Streptomyces, novel genes (vanK and vanJ) are characterized with no counterparts found in the resistance clusters of pathogenic bacteria. The expression of vancomycin resistance pathway is induced by the VanS-VanR two component system, and D-Ala-D-Lac or D-Ala-D-Ser dipsipeptides are formed in place of D-Ala-D-Ala dipeptide. Thus, VCM cannot bind to pentadepsipeptide[D-Lac] or pentadepsipeptide[D-Ser]. The D-Ala-D-Lac variation shows high levels of resistance to VCM, especially in VanA type, wheras the D-Ala-D-Ser variation shows low levels of resistance. The modified pepidoglycan can interact with cross-linking enzymes (PBPs), thus cell wall is successfully formed.
